NAD Metabolism in Chryseobacterium hominis DSM 19326
Subsystem of EMBL GEMs Chryseobacterium hominis DSM 19326, a genome-scale metabolic model of Chryseobacterium hominis DSM 19326. It holds 6 reactions and 7 genes.
The model file names no subsystems; reactions are grouped by the subsystem or pathway that their identifiers have in BiGG, VMH, KEGG or MetaCyc, so a group may be only a fragment of its pathway.

1. Nicotinate-mononucleotide adenylyltransferase, EC 6.3.5.1
   ATP + Deamino-NAD+ + L-Glutamine + H2O -> AMP + L-Glutamate + H+ + NAD+ + Diphosphate  (cytosol)
   Genes: WP_089768272.1

2. Nicotinamide ribonucleotide phosphohydrolase, EC 3.1.3.5
   H2O + NMN -> Phosphate + N Ribosylnicotinamide C11H15N2O5  (cytosol)
   Genes: WP_089768618.1 or WP_089768818.1 or WP_089768820.1 or WP_089770960.1

3. Purine nucleoside phosphorylase, EC 2.4.2.1
   Phosphate + N Ribosylnicotinamide C11H15N2O5 <-> H+ + Nicotinamide + Alpha-D-Ribose 1-phosphate  (cytosol)
   Genes: WP_089768548.1 or WP_089770981.1

4. Nucleotide phosphatase, EC 2.4.2.1
   H+ + Nicotinate + Alpha-D-Ribose 1-phosphate -> Phosphate + Nicotinate D-ribonucleoside  (cytosol)
   Genes: WP_089770981.1

5. Nicotinate D-ribonucleotide synthase (ATP), EC 2.7.1.173
   ATP + Nicotinate D-ribonucleoside -> ADP + H+ + Nicotinate D-ribonucleotide  (cytosol)
   Genes: WP_089768618.1 or WP_089768818.1 or WP_089768820.1

6. 5'-nucleotidase, EC 3.1.3.5
   H2O + Nicotinate D-ribonucleotide -> Phosphate + Nicotinate D-ribonucleoside  (cytosol)
   Genes: WP_089770960.1

Genes: WP_089768272.1, WP_089768618.1, WP_089768818.1, WP_089768820.1, WP_089770960.1, WP_089770981.1, WP_089768548.1